Pathway: Quorum sensing - Candidatus Borrelia rubricentralis P9F1
KEGG pathway brur02024
Organism: Candidatus Borrelia rubricentralis P9F1 (Prokaryotes > Bacteria > Spirochaetota > Spirochaetales)
The steps and any description are KEGG's general ones. This genome's genes are matched to them by orthology.
Only part of this genome's gene assignments is listed here.
Class: Cellular Processes > Cellular community - prokaryotes

[Genes]
secG (QYZ68_00275): preprotein translocase subunit SecG [K03075]
